AGORA2 Enterococcus raffinosus ATCC 49464: Glycine, serine, alanine, and threonine metabolism
Organism: Enterococcus raffinosus ATCC 49464
18 reactions and 20 genes.

1. aspartate kinase, irreversible (ASPKi)
   L-aspartate + ATP -> 4-Phospho-L-aspartate + ADP  (cytosol)
   Genes: UAK_RS17665

2. aspartate-semialdehyde dehydrogenase (ASAD), EC 1.2.1.11
   L-Aspartate 4-semialdehyde + NADP+ + phosphate <-> 4-Phospho-L-aspartate + H+ + NADPH  (cytosol)
   Genes: UAK_RS17960
   MetaNetX MNXR832

3. Choline sulfate sulfohydrolase (CHOLSH), EC 3.1.6.6
   Choline sulfate + H2O -> Choline + H+ + sulfate  (cytosol)
   Genes: UAK_RS15405
   MetaNetX MNXR1156

4. glycine cleavage complex (GCCb), EC 2.1.2.10
   S-Aminomethyldihydrolipoylprotein + 5,6,7,8-Tetrahydrofolate -> Dihydrolipolprotein + 5,10-Methylenetetrahydrofolate + Ammonium  (cytosol)
   Genes: UAK_RS12975 and unknown gene
   MetaNetX MNXR82977

5. glycine-cleavage complex (GCCc), EC 1.8.1.4
   Dihydrolipolprotein + NAD+ -> H+ + Lipoylprotein + NADH  (cytosol)
   Genes: (UAK_RS12975 and unknown genes and UAK_RS12975 and unknown gene)
   MetaNetX MNXR2572

6. Glycine Hydroxymethyltransferase, Reversible (GHMT2r), EC 2.1.2.1
   L-serine + 5,6,7,8-Tetrahydrofolate <-> Glycine + H2O + 5,10-Methylenetetrahydrofolate  (cytosol)
   Genes: UAK_RS12670
   Rhea 15484; KEGG R00945; MetaNetX MNXR100142

7. glycine C-acetyltransferase (GLYAT), EC 2.3.1.29
   Acetyl-CoA + Glycine <-> L-2-amino-3-oxobutanoic acid + CoA  (cytosol)
   Genes: UAK_RS18995
   MetaNetX MNXR69171

8. glycerate dehydrogenase (GLYD), EC 1.1.1.29
   H+ + 3-hydroxypyruvate + NADH <-> D-glycerate + NAD+  (cytosol)
   Genes: UAK_RS10115 or UAK_RS01765
   MetaNetX MNXR2769

9. Glycerate dehydrogenase (NADP) (GLYDy), EC 1.1.1.79, 1.1.1.81
   H+ + 3-hydroxypyruvate + NADPH <-> D-glycerate + NADP+  (cytosol)
   Genes: UAK_RS10115 or UAK_RS01765
   MetaNetX MNXR3016

10. homoserine dehydrogenase (NADH) (HSDx), EC 1.1.1.3
   L-homoserine + NAD+ <-> L-Aspartate 4-semialdehyde + H+ + NADH  (cytosol)
   Genes: UAK_RS17180
   MetaNetX MNXR3044

11. homoserine dehydrogenase (NADPH) (HSDy), EC 1.1.1.3
   L-homoserine + NADP+ <-> L-Aspartate 4-semialdehyde + H+ + NADPH  (cytosol)
   Genes: UAK_RS17180
   MetaNetX MNXR3045

12. homoserine kinase (HSK), EC 2.7.1.39
   ATP + L-homoserine -> ADP + H+ + O-phosphonato-L-homoserine(2-)  (cytosol)
   Genes: UAK_RS17170
   Rhea 13988; KEGG R01771; MetaNetX MNXR100737

13. Threonine Synthase (THRS), EC 4.2.3.1
   H2O + O-phosphonato-L-homoserine(2-) -> phosphate + L-threonine  (cytosol)
   Genes: UAK_RS17175
   KEGG R01466; MetaNetX MNXR104846

14. Threonine aldolase (THRAi)
   L-threonine -> Acetaldehyde + Glycine  (cytosol)
   Genes: UAK_RS11615

15. L-threonine dehydrogenase (THRD), EC 1.1.1.103
   NAD+ + L-threonine -> L-2-amino-3-oxobutanoic acid + H+ + NADH  (cytosol)
   Genes: UAK_RS18990
   MetaNetX MNXR69968

16. L-Threonine Deaminase (THRD_L), EC 4.3.1.19
   L-threonine -> 2-Oxobutanoate + Ammonium  (cytosol)
   Genes: UAK_RS08100 or UAK_RS08470
   KEGG R00996; MetaNetX MNXR104714

17. 3-Phospho-D-glycerateNAD+ 2-oxidoreductase (PGCDr), EC 1.1.1.95
   3-Phospho-D-glycerate + NAD+ <-> 3-phosphonatooxypyruvate(3-) + H+ + NADH  (cytosol)
   Genes: UAK_RS16330 or UAK_RS13595 or UAK_RS20675 or UAK_RS01450
   MetaNetX MNXR4184

18. Phosphoserine Transaminase (PSERT), EC 2.6.1.52
   3-phosphonatooxypyruvate(3-) + L-glutamate -> 2-Oxoglutarate + O-Phospho-L-serine  (cytosol)
   Genes: UAK_RS01455
   Rhea 14332; KEGG R04173; MetaNetX MNXR103225

Genes: UAK_RS17960, UAK_RS17665, UAK_RS15405, UAK_RS12975, UAK_RS12670, UAK_RS18995, UAK_RS10115, UAK_RS01765, UAK_RS17180, UAK_RS17170, UAK_RS16330, UAK_RS13595, UAK_RS20675, UAK_RS01450, UAK_RS01455, UAK_RS11615, UAK_RS18990, UAK_RS08100, UAK_RS08470, UAK_RS17175